Threonine biosynthesis in Sediminispirochaeta smaragdinae DSM 11293

Genome GCF_000143985.1 (Spirochaetota); 2 of 3 orthologous groups present.

- SrkA, Homoserine kinase (COG2334; EC 2.7.1.39): SPIRS_RS02715 (WP_013253145.1, 338 aa), SPIRS_RS08865 (WP_013254344.1, 373 aa)
- ThrC, Threonine synthase (COG0498; EC 4.2.3.1): SPIRS_RS04465 (WP_013253481.1, 496 aa), SPIRS_RS06990 (WP_013253975.1, 406 aa), SPIRS_RS20115 (WP_245537638.1, 363 aa)
Not found in this genome: ThrB (COG0083)
